Gut microbiome atlas model msp_1743: Exchange and demand reactions
Organism: unclassified Christensenellaceae-Catabacteriaceae (metagenomic species pangenome msp_1743)
128 reactions.

Boundary reactions, boundary, both ways: Cl-; Cu2+; Mg; Ca2+; H2O; H2; Fe2+; fe3; L-Alanine; L-Arginine; L-Asparagine; L-Aspartate; L-Cysteine; L-Glutamate; L-Glutamine; L-Histidine; L-Isoleucine; L-Leucine; L-Lysine; L-Methionine; L-Phenylalanine; L-Threonine; L-Tryptophan; L-Tyrosine; L-Valine; Glycine; L-Proline; Mn2+; Co2+; Folate; H+; Zn2+; L-Serine.
Boundary reactions, boundary, closed by default: Sulfate; NH3; Nitrite; O2; H2S; Amylotriose; Cytidine; Cytosine; D-Alanine; Deoxyguanosine; Deoxyinosine; Deoxyuridine; GLUM; Glycerol; GSH; Guanine; Homocysteine; L-Inositol; Ornithine; PPi; XAN; (R)-3-Hydroxybutanoate; Citrate; Cys-Gly; Glycolaldehyde; Maltohexaose; Methanol; N-Acetyl-D-glucosamine; Putrescine; Sorbitol; Spermidine; Thiamin; TRHL; Adenine; Nicotinamide; D-Glutamate; N-Acetyl-D-mannosamine; Siroheme; Menaquinone 7; 2-Demethylmenaquinone 8; Menaquinone 8; Ubiquinone-8; Neu5Ac; Nicotinamide ribonucleotide; 1,2-Diacyl-sn-glycerol dioctadecanoyl; L-Fucose; Arabinan; Amylose; Melitose; H2O2; Sulfite; N2.
Boundary reactions, boundary, leaves the system: Biomass; Butyrate; D-Lactate; Ethanol; Formate; Propionate; CO2; Acetate; Succinate; (S,S)-2,3-Butanediol; BDOH; Acetaldehyde; Choline; Acetoacetate; Fumarate; Isovaleric acid.
Boundary reactions, boundary, enters the system: Phosphate; D-Glucose; Adenosine; AMP; Deoxyadenosine; Deoxycytidine; D-Ribose; Heme; HYXN; Inosine; LACT; L-Arabinose; Maltose; Niacin; Pyridoxal; Riboflavin; Sucrose; Uracil; Uridine; D-Arabinose; PAN; D-Fructose; D-Mannose; L-Rhamnose; beta D-Galactose; Starch; Melibiose.